Selenocysteinyl-tRNA(Sec) biosynthesis in Fervidobacterium ngatamarikiense

Class: Aminoacyl-tRNA biosynthesis. Proteins placed by automatic annotation (unreviewed entries).

Sub-pathway: L-seryl-tRNA(Sec) from L-serine and tRNA(Sec)
Step 1 of 1: serine--tRNA ligase (EC 6.1.1.11). Genes: serS (JM64_07850, A0A172T4L1)
  tRNA(Sec) + L-serine + ATP = L-seryl-tRNA(Sec) + AMP + diphosphate + H(+) [RHEA:42580]
  tRNA(Ser) + L-serine + ATP = L-seryl-tRNA(Ser) + AMP + diphosphate + H(+) [RHEA:12292]
